Nitrogen metabolism - Ignavigranum ruoffiae
KEGG pathway iru00910
Organism: Ignavigranum ruoffiae (Prokaryotes > Bacteria > Bacilli > Ignavigranum)
Projected from a reference pathway through KEGG orthologs, so not all of it need apply to this organism.
Only part of this genome's gene assignments is listed here.
Class: Metabolism > Energy metabolism

[Reactions]
Carbamoyl phosphate => Carbamate. ATP + Carbamate <=> ADP + Carbamoyl phosphate (R01395, EC 2.7.2.2). Catalysed by carbamate kinase: arcC (M0R79_04885).
Ammonia => L-Glutamine. ATP + L-Glutamate + Ammonia <=> ADP + Orthophosphate + L-Glutamine (R00253, EC 6.3.1.2). Catalysed by glutamine synthetase: glnA (M0R79_03055).
